Inorganic Ion Transport and Metabolism in Parvularcula oceani JLT2013
Subsystem of EMBL GEMs Parvularcula oceani JLT2013, a genome-scale metabolic model of Parvularcula oceani JLT2013. It holds 29 reactions and 19 genes.
The model file names no subsystems; reactions are grouped by the subsystem or pathway that their identifiers have in BiGG, VMH, KEGG or MetaCyc, so a group may be only a fragment of its pathway.

1. Calcium / sodium antiporter (1:1) (CAt6pp)
   Calcium [cytosol] + Sodium [periplasm] <-> Sodium [cytosol] + Calcium [periplasm]
   Genes: WP_031549853.1

2. Chloride transport out via proton antiport (2:1) (periplasm) (CLt3_2pp)
   H+ [cytosol] + 2 Chloride [periplasm] -> 2 Chloride [cytosol] + H+ [periplasm]
   Genes: WP_081871308.1

3. Cobalt (Co+2) transport out via proton antiport (periplasm) (COBALT2t3pp)
   Co2+ [cytosol] + H+ [periplasm] -> H+ [cytosol] + Co2+ [periplasm]
   Genes: WP_051882224.1 or WP_051882324.1

4. Cuprous Oxidase (Cu+1) (CU1Opp), EC 1.16.3
   4 Cu+ + 4 H+ + O2 -> 4 Cu2+ + 2 H2O  (periplasm)
   Genes: WP_081871726.1

5. Copper transport in via permease (no H+) (CU2tpp)
   Cu2+ [periplasm] -> Cu2+ [cytosol]

6. Copper (Cu+2) ABC transporter (periplasm) (CU2abcpp), EC 3.6.3.4
   ATP [cytosol] + Cu2+ [cytosol] + H2O [cytosol] -> ADP [cytosol] + H+ [cytosol] + Phosphate [cytosol] + Cu2+ [periplasm]
   Genes: WP_031552998.1

7. Fe-enterobactin transport via ABC system (periplasm) (FEENTERabcpp), EC 3.6.3.34
   ATP [cytosol] + H2O [cytosol] + Fe-enterobactin [periplasm] -> ADP [cytosol] + Fe-enterobactin [cytosol] + H+ [cytosol] + Phosphate [cytosol]

8. Fe-enterobactin reduction (Fe(III)-unloading) (FEENTERR2)
   2 Fe-enterobactin + Reduced FMN -> 2 Enterochelin + 2 Fe2+ + FMN + 2 H+  (cytosol)

9. Iron (Fe+2) transport out via proton antiport (periplasm) (FE2t3pp)
   Fe2+ [cytosol] + H+ [periplasm] -> H+ [cytosol] + Fe2+ [periplasm]
   Genes: WP_051882224.1

10. Iron (II) transport via ABC system (periplasm) (FE2abcpp)
   ATP [cytosol] + H2O [cytosol] + Fe2+ [periplasm] -> ADP [cytosol] + Fe2+ [cytosol] + H+ [cytosol] + Phosphate [cytosol]
   Genes: WP_031553998.1 or WP_031554368.1

11. Ferroxidase (FEROpp), EC 1.16.3.1
   4 Fe2+ + 4 H+ + O2 -> 4 Fe3+ + 2 H2O  (periplasm)
   Genes: WP_081871726.1

12. Iron (III) transport via ABC system (periplasm to cytoplasm) (FE3abcpp), EC 3.6.3.30
   ATP [cytosol] + H2O [cytosol] + Fe3+ [periplasm] -> ADP [cytosol] + Fe3+ [cytosol] + H+ [cytosol] + Phosphate [cytosol]
   Genes: WP_051882356.1 and WP_081871724.1 and WP_081871732.1

13. Enterochelin transport (secretion periplasm) (FEENTERtex)
   Enterochelin [periplasm] + H+ [periplasm] -> H+ [cytosol] + Enterochelin [extracellular space]

14. Magnesium (Mg+2) ABC transporter (ubtake, periplasm) (MG2uabcpp), EC 3.6.3.2
   ATP [cytosol] + H2O [cytosol] + Magnesium [periplasm] -> ADP [cytosol] + H+ [cytosol] + Magnesium [cytosol] + Phosphate [cytosol]
   Genes: WP_036767011.1

15. Manganese (Mn+2) transport out via proton antiport (periplasm) (MN2t3pp)
   Mn2+ [cytosol] + H+ [periplasm] -> H+ [cytosol] + Mn2+ [periplasm]
   Genes: WP_051882224.1 or WP_051882324.1

16. Sodium proton antiporter (H:NA is 2) (periplasm) (NAt3_2pp)
   Sodium [cytosol] + 2 H+ [periplasm] -> 2 H+ [cytosol] + Sodium [periplasm]
   Genes: WP_031555778.1

17. Sodium transport out via proton antiport (cytoplasm to periplasm) (NAt3pp)
   Sodium [cytosol] + H+ [periplasm] -> H+ [cytosol] + Sodium [periplasm]
   Genes: WP_031553797.1 or WP_051881452.1

18. Ammonia reversible transport (periplasm) (NH4tpp)
   Ammonium [periplasm] <-> Ammonium [cytosol]
   Genes: none (spontaneous)

19. Nickle (Ni+2) transport out via proton antiport (periplasm) (NI2t3pp)
   Nickel [cytosol] + H+ [periplasm] -> H+ [cytosol] + Nickel [periplasm]
   Genes: WP_051882224.1 or WP_051882324.1

20. O2 transport via diffusion (periplasm) (O2tpp)
   O2 [periplasm] <-> O2 [cytosol]
   Genes: none (spontaneous)

21. Salmochelin S4 Fe III transport via ABC system periplasm (SALCHS4FEabcpp)
   ATP [cytosol] + H2O [cytosol] + Salmochelin-S4-Fe-III [periplasm] -> ADP [cytosol] + H+ [cytosol] + Phosphate [cytosol] + Salmochelin-S4-Fe-III [cytosol]

22. Salmochelin S4 Fe III reduction Fe III unloading (SALCHS4FER2)
   Reduced FMN + 2 Salmochelin-S4-Fe-III -> 2 Fe2+ + FMN + 2 H+ + 2 Salmochelin-S4  (cytosol)

23. Salmochelin S4 transport secretion periplasm (SALCHS4tex)
   H+ [periplasm] + Salmochelin-S4 [periplasm] -> H+ [cytosol] + Salmochelin-S4 [extracellular space]

24. Sulfate transport in via proton symport (periplasm to cytoplasm) (SO4t2pp)
   H+ [periplasm] + Sulfate [periplasm] -> H+ [cytosol] + Sulfate [cytosol]

25. Zinc (Zn+2) transport out via proton antiport (periplasm) (ZN2t3pp)
   Zinc [cytosol] + H+ [periplasm] -> H+ [cytosol] + Zinc [periplasm]
   Genes: WP_051882224.1 or WP_051882324.1

26. Cadmium (Cd+2) transport out via proton antiport (periplasm) (CD2t3pp)
   Cadmium [cytosol] + H+ [periplasm] -> H+ [cytosol] + Cadmium [periplasm]
   Genes: WP_051882224.1 or WP_051882324.1

27. Cadmium (+2) transport in via permease (no H+) (CD2tpp)
   Cadmium [periplasm] -> Cadmium [cytosol]

28. Potassium transport in via proton symport (periplasm) (Kt2pp)
   H+ [periplasm] + Potassium [periplasm] -> H+ [cytosol] + Potassium [cytosol]
   Genes: WP_031549631.1 or WP_051882222.1 or (WP_031549631.1 and WP_031554381.1)

29. Potassium transport out via proton antiport (periplasm) (Kt3pp)
   Potassium [cytosol] + H+ [periplasm] -> H+ [cytosol] + Potassium [periplasm]
   Genes: WP_051882232.1

Genes: WP_031549853.1, WP_051882224.1, WP_051882324.1, WP_081871308.1, WP_081871726.1, WP_031552998.1, WP_031553998.1, WP_031554368.1, WP_051882356.1, WP_081871724.1, WP_081871732.1, WP_031549631.1, WP_051882222.1, WP_031554381.1, WP_051882232.1, WP_036767011.1, WP_031555778.1, WP_031553797.1, WP_051881452.1